PAX9: predicted functional interactions
Reactome functional interaction network. Organism: Homo sapiens.

- PAX9 has a predicted functional interaction (classifier score) with ARID1A (0.91), ARID1B (0.91), ATXN1 (0.91), ATXN1L (0.91), CIC (0.91), FLI1 (0.93), FOXC1 (0.93), FOXK1 (0.94), FOXP4 (0.91), FUBP3 (0.91), HOMEZ (0.91), LMO2 (0.91), NCOA2 (0.91), NCOA3 (0.89), NFIA (0.91), NFIC (0.91), NFIX (0.91), PAX4 (0.90), SATB2 (0.91), SMARCA2 (0.91), TBX6 (0.90), TLE2 (0.91), TLE4 (0.91), TRIP4 (0.91), ZFHX3 (0.91), ZMIZ2 (0.91), ZNF217 (0.91).